# Ribosome - Ailuropoda melanoleuca (giant panda)
KEGG pathway aml03010
Organism: Ailuropoda melanoleuca (giant panda) (Eukaryotes > Animals > Mammals > Carnivora)
Projected from a reference pathway through KEGG orthologs, so not all of it need apply to this organism.
Class: Genetic Information Processing > Translation

Genes:
* MRPS2 (100478026): 28S ribosomal protein S2 [K02967]
* MRPS5 (100476671): 28S ribosomal protein S5 [K02988]
* MRPS6 (100480925): 28S ribosomal protein S6 [K02990]
* MRPS7 (100468415): 28S ribosomal protein S7 [K02992]
* MRPS9 (100473925): 28S ribosomal protein S9 [K02996]
* GUCA1B (100478965): 28S ribosomal protein S10 [K02946]
* MRPS11 (100472931): 28S ribosomal protein S11 [K02948]
* MRPS12 (100466519): 28S ribosomal protein S12 [K02950]
* MRPS14 (100471715): 28S ribosomal protein S14 [K02954]
* MRPS15 (100464433): 28S ribosomal protein S15 [K02956]
* MRPS16 (100475227): 28S ribosomal protein S16 [K02959]
* 100481748: 28S ribosomal protein S17 [K02961]
* MRPS18C (100464127): 28S ribosomal protein S18c [K02963]
* MRPS18A (100472576): 28S ribosomal protein S18a [K02963]
* MRPS21 (100470011): 28S ribosomal protein S21 [K02970]
* RPS2 (100479985): 40S ribosomal protein S2-like [K02981]
* RPS3 (100469997): ribosomal protein S3 [K02985]
* RPS3A (100484671): ribosomal protein S3A [K02984]
* RPS4X (100480369): 40S ribosomal protein S4 [K02987]
* RPS5 (100478442): ribosomal protein S5 [K02989]
* RPS6 (100475057): ribosomal protein S6 [K02991]
* RPS7 (100466205): ribosomal protein S7 [K02993]
* RPS8 (100475346): ribosomal protein S8 [K02995]
* RPS9 (100464779): 40S ribosomal protein S9-like [K02997]
* RPS10 (100468897): ribosomal protein S10 [K02947]
* RPS11 (100471926): ribosomal protein S11 [K02949]
* RPS12 (100467889): 40S ribosomal protein S12-like [K02951]
* 100473693: 40S ribosomal protein S12-like [K02951]
* RPS13 (100481367): 40S ribosomal protein S13-like [K02953]
* RPS14 (100470937): ribosomal protein S14 [K02955]
* 100466615: 40S ribosomal protein S15-like [K02958]
* RPS17 (100477568): ribosomal protein S17 [K02962]
* RPS18 (100474944): 40S ribosomal protein S18-like [K02964]
* RPS19 (100471128): ribosomal protein S19 [K02966]
* RPS20 (100483258): ribosomal protein S20 [K02969]
* 100483679: 40S ribosomal protein S21 pseudogene [K02971]
* RPS23 (100474619): ribosomal protein S23 [K02973]
* RPS24 (100473523): ribosomal protein S24 [K02974]
* RPS25 (100465707): ribosomal protein S25 [K02975]
* RPS26 (100469490): ribosomal protein S26 [K02976]
* RPS27L (100467199): 40S ribosomal protein S27-like [K02978]
* RPS27 (100483689): ribosomal protein S27 [K02978]
* RPS27A (100476697): uncharacterized LOC100476697 [K02977]
* RPS28 (100474753): ribosomal protein S28 [K02979]
* RPS29 (100469432): ribosomal protein S29 [K02980]
* FAU (100469663): Finkel-Biskis-Reilly murine sarcoma virus (FBR-MuSV) ubiquitously expressed [K02983]
* RPSA (100481880): ribosomal protein SA [K02998]
* MRPL1 (100470405): 39S ribosomal protein L1 [K02863]
* MRPL2 (100476193): 39S ribosomal protein L2 [K02886]
* MRPL3 (100482185): 39S ribosomal protein L3 [K02906]
* MRPL4 (100469429): 39S ribosomal protein L4 [K02926]
* MRPL12 (100471740): 39S ribosomal protein L12 [K02935]
* MRPL9 (100472674): 39S ribosomal protein L9 [K02939]
* MRPL10 (100472247): 39S ribosomal protein L10 [K02864]
* MRPL11 (100482131): 39S ribosomal protein L11 [K02867]
* MRPL13 (100467008): 39S ribosomal protein L13 [K02871]
* MRPL14 (100472158): 39S ribosomal protein L14 [K02874]
* MRPL15 (100477762): 39S ribosomal protein L15 [K02876]
* 100482043: 39S ribosomal protein L16 [K02878]
* MRPL17 (100479507): 39S ribosomal protein L17 [K02879]
* MRPL18 (100476993): 39S ribosomal protein L18 [K02881]
* MRPL19 (100473400): 39S ribosomal protein L19 [K02884]
* MRPL20 (100474504): 39S ribosomal protein L20 [K02887]
* MRPL21 (100482468): 39S ribosomal protein L21 [K02888]
* MRPL22 (100472172): 39S ribosomal protein L22 [K02890]
* MRPL23 (100465750): 39S ribosomal protein L23 [K02892]
* MRPL24 (100468373): 39S ribosomal protein L24 [K02895]
* MRPL27 (100475737): 39S ribosomal protein L27 [K02899]
* MRPL28 (100481252): 39S ribosomal protein L28 [K02902]
* MRPL30 (100480423): 39S ribosomal protein L30 [K02907]
* MRPL32 (100466594): 39S ribosomal protein L32 [K02911]
* MRPL33 (100463631): 39S ribosomal protein L33 [K02913]
* MRPL34 (100474681): 39S ribosomal protein L34 [K02914]
* MRPL35 (100470979): 39S ribosomal protein L35 [K02916]
* 100480417: 39S ribosomal protein L36 [K02919]
* RPL3L (100479482): 60S ribosomal protein L3-like [K02925]
* RPL3 (100475783): 60S ribosomal protein L3-like [K02925]
* RPL5 (100477807): ribosomal protein L5 [K02932]
* RPL6 (100467609): 60S ribosomal protein L6-like [K02934]
* RPL7 (100469700): 60S ribosomal protein L7-like [K02937]
* RPL7A (100482602): 60S ribosomal protein L7a-like [K02936]
* RPL8 (100484871): ribosomal protein L8 [K02938]
* RPL9 (100466931): ribosomal protein L9 [K02940]
* RPL10 (100468790): ribosomal protein L10 [K02866]
* RPL10A (100466465): 60S ribosomal protein L10a-like [K02865]
* RPL11 (100476531): ribosomal protein L11 [K02868]
* RPL12 (100465231): 60S ribosomal protein L12-like [K02870]
* RPL13 (100464857): 60S ribosomal protein L13-like [K02873]
* RPL13A (100472423): ribosomal protein L13a [K02872]
* RPL14 (100473976): ribosomal protein L14 [K02875]
* 100480100: 60S ribosomal protein L15-like [K02877]
* RPL17 (100477096): 60S ribosomal protein L17-like [K02880]
* RPL18 (100479655): ribosomal protein L18 [K02883]
* 100476617: 60S ribosomal protein L18a-like [K02882]
* RPL19 (100469160): ribosomal protein L19 [K02885]
* 100470248: 60S ribosomal protein L21-like [K02889]
* RPL22L1 (100475408): 60S ribosomal protein L22-like 1-like [K02891]
* RPL22 (100469946): ribosomal protein L22 [K02891]
* RPL23 (100470758): ribosomal protein L23 [K02894]
* RPL23A (100465213): ribosomal protein L23a [K02893]
* RPL24 (100465486): ribosomal protein L24 [K02896]
* RSL24D1 (100463749): probable ribosome biogenesis protein RLP24-like [K02896]
* RPL26 (100473952): ribosomal protein L26 [K02898]
* RPL27 (100480388): 60S ribosomal protein L27-like [K02901]
* RPL27A (100475865): 60S ribosomal protein L27a-like [K02900]
* RPL28 (100473396): 60S ribosomal protein L28-like [K02903]
* RPL29 (100479414): 60S ribosomal protein L29-like [K02905]
* RPL30 (100483480): ribosomal protein L30 [K02908]
* RPL31 (100476308): 60S ribosomal protein L31-like [K02910]
* RPL32 (100480495): 60S ribosomal protein L32-like [K02912]
* RPL34 (100465574): ribosomal protein L34 [K02915]
* RPL35 (100478564): 60S ribosomal protein L35-like [K02918]
* 100468924: uncharacterized LOC100468924 [K02917]
* 100483242: 60S ribosomal protein L36-like [K02920]
* RPL37 (100469685): 60S ribosomal protein L37-like [K02922]
* RPL37A (100484327): ribosomal protein L37a [K02921]
* 100463695: 60S ribosomal protein L38-like [K02923]
* 100470304: 60S ribosomal protein L39-like [K02924]
* 100473570: 60S ribosomal protein L39-like [K02924]
* UBA52 (100479143): ubiquitin-like [K02927]
* ZC3H10 (100469233): uncharacterized LOC100469233 [K02928]
* RPL36A (100472553): ribosomal protein L36a-like [K02929]
* RPL36AL (100472874): 60S ribosomal protein L36a-like [K02929]
* RPLP0 (100473228): 60S acidic ribosomal protein P0-like [K02941]
* RPLP1 (100478480): ribosomal protein, large, P1 [K02942]
* RPLP2 (100484158): ribosomal protein, large, P2 [K02943]
* s-rRNA: s-rRNA [K01979]
* l-rRNA: l-rRNA [K01982]
